One subsystem of EMBL GEMs Streptomyces coelicolor A3 2, a genome-scale metabolic model of Streptomyces coelicolor A3 2: 6 reactions and 6 genes.
The model file names no subsystems; reactions are grouped by the subsystem or pathway that their identifiers have in BiGG, VMH, KEGG or MetaCyc, so a group may be only a fragment of its pathway.

1. Acetyl CoA C acyltransferase  decanoyl CoA, EC 2.3.1.16
   Acetyl-CoA + Decanoyl CoA ⇌ 3-Oxododecanoyl-CoA + CoA  (cytosol)
   Genes: NP_627299.1

2. Acetyl CoA C acyltransferase  dodecanoyl CoA
   Acetyl-CoA + Dodecanoyl CoA n C120CoA ⇌ 3-Oxotetradecanoyl-CoA + CoA  (cytosol)
   Genes: NP_627299.1

3. Acyl CoA dehydrogenase  2 methylbutnoyl CoA, EC 1.3.99.2
   O2 + 2 2-Methylbutanoyl-CoA → 2 H2O + 2 Trans-2-Methylbut-2-enoyl-CoA  (cytosol)
   Genes: NP_627009.1

4. Acyl CoA dehydrogenase  decanoyl CoA, EC 1.1.1, 1.3.99.3
   NAD+ + Decanoyl CoA ⇌ Trans-Dec-2-enoyl-CoA + H+ + NADH  (cytosol)
   Genes: NP_625975.1 or NP_627272.1

5. Acyl CoA dehydrogenase  dodecanoyl CoA
   NAD+ + Dodecanoyl CoA n C120CoA ⇌ H+ + NADH + Trans Dodec 2 enoyl CoA  (cytosol)
   Genes: NP_625975.1 or NP_627272.1

6. B-ketoacyl synthetase (n-C14:0), EC 2.3.1.41
   Acetyl-CoA + 17 H+ + 6 Malonyl-CoA + 12 NADPH → 6 CO2 + 7 CoA + 5 H2O + 12 NADP+ + Tetradecanoate (n-C14:0)  (cytosol)
   Genes: NP_627458.1 and NP_630007.1

Subsystem: Lipids